S-adenosyl-L-methionine biosynthesis in Methanohalophilus halophilus

Class: Amino-acid biosynthesis. Proteins placed by automatic annotation (unreviewed entries).

Sub-pathway: S-adenosyl-L-methionine from L-methionine
Step 1 of 1: methionine adenosyltransferase (EC 2.5.1.6). Genes: mat (BHR79_05540, A0A1L3Q299)
  L-methionine + ATP + H2O = S-adenosyl-L-methionine + phosphate + diphosphate [RHEA:21080]

Not placed at a step:
Member: adenosine deaminase (EC 3.5.4.4); S-methyl-5'-thioadenosine deaminase (EC 3.5.4.31); S-adenosylhomocysteine deaminase (EC 3.5.4.28); 5'-deoxyadenosine deaminase (EC 3.5.4.41). Genes: dadD (BHR79_00815, A0A1L3PZX9)
  adenosine + H2O + H(+) = inosine + NH4(+) [RHEA:24408]
  S-methyl-5'-thioadenosine + H2O + H(+) = S-methyl-5'-thioinosine + NH4(+) [RHEA:25025]
  S-adenosyl-L-homocysteine + H2O + H(+) = S-inosyl-L-homocysteine + NH4(+) [RHEA:20716]
  5'-deoxyadenosine + H2O + H(+) = 5'-deoxyinosine + NH4(+) [RHEA:42892]
Member: S-inosyl-L-homocysteine hydrolase (EC 3.13.1.9). Genes: BHR79_00785 (A0A1L3PZV2), BHR79_00805 (A0A1L3Q075)
  S-inosyl-L-homocysteine + H2O = L-homocysteine + inosine [RHEA:59828]
Other members. Genes: BHR79_00810 (A0A1L3PZW4)
